Lipid IV(A) biosynthesis in Pedobacter nyackensis

Class: Glycolipid biosynthesis. Proteins placed by automatic annotation (unreviewed entries).

Sub-pathway: lipid IV(A) from (3R)-3-hydroxytetradecanoyl-[acyl-carrier-protein] and UDP-N-acetyl-alpha-D-glucosamine
Step 2 of 6: UDP-3-O-acyl-N-acetylglucosamine deacetylase (EC 3.5.1.108); 3-hydroxyacyl-[acyl-carrier-protein] dehydratase (EC 4.2.1.59). Genes: lpxC (SAMN04488101_102680, A0A1W2BPE1)
  a UDP-3-O-[(3R)-3-hydroxyacyl]-N-acetyl-alpha-D-glucosamine + H2O = a UDP-3-O-[(3R)-3-hydroxyacyl]-alpha-D-glucosamine + acetate [RHEA:67816]
  a (3R)-hydroxyacyl-[ACP] = a (2E)-enoyl-[ACP] + H2O [RHEA:13097]
Step 6 of 6: tetraacyldisaccharide 4'-kinase (EC 2.7.1.130). Genes: lpxK (SAMN04488101_10250, A0A1W2B1I5)
  a lipid A disaccharide + ATP = a lipid IVA + ADP + H(+) [RHEA:67840]
